Organism: Arabidopsis thaliana
Source: MapMan bin assignment (PLAZA 5.0)

Genes assigned to this bin (3):
- AT3G05060 (NOP56-like pre RNA processing ribonucleoprotein)
- AT5G27120 (NOP56-like pre RNA processing ribonucleoprotein)
- AT5G27140 (NOP56-like pre RNA processing ribonucleoprotein)

MapMan bin: Protein biosynthesis > ribosome biogenesis > rRNA biosynthesis > post-transcriptional rRNA modification > methylation > C/D small nucleolar ribonucleoprotein (snoRNP) rRNA methylation complex > snoRNP scaffold component Nop58
Identifier: 17.1.1.2.1.5.3
Parent bin: Protein biosynthesis > ribosome biogenesis > rRNA biosynthesis > post-transcriptional rRNA modification > methylation > C/D small nucleolar ribonucleoprotein (snoRNP) rRNA methylation complex
